2692629.3 (emmamglass/ProbioticsAndWomensHealth): One carbon pool by folate
Organism: Copranaerobaculum intestinale
14 reactions and 10 genes.
The model file names no subsystems; reactions are grouped by the subsystem or pathway that their identifiers have in BiGG, VMH, KEGG or MetaCyc, so a group may be only a fragment of its pathway.
The model names genes by KEGG entries, such as crs:FQB35_12570. These are probably homologs, not this organism's own genes.

1. 5-Formyltetrahydrofolate:L-glutamate N-formiminotransferase, EC 2.1.2.5
   5-Formyltetrahydrofolate + L-Glutamate -> N-Formyl-L-glutamate + H+ + Tetrahydrofolate  (cytosol)
   Genes: crs:FQB35_12570 or acf:AciM339_1462

2. N2-Formyl-N1-(5-phospho-D-ribosyl)glycinamide formyltransferase, EC 2.1.2.2
   Tetrahydrofolate + N-Formyl-GAR + 2 H+ <-> 5-10-Methenyltetrahydrofolate + GAR + H2O  (cytosol)
   Genes: aarg:Aargi30884_21070

3. Methenyltetrahydrofolate Cyclohydrolase, EC 3.5.4.9
   H+ + 10-Formyltetrahydrofolate <-> H2O + 5-10-Methenyltetrahydrofolate  (cytosol)
   Genes: pbk:Back11_04660 or aarg:Aargi30884_23900

4. Methylenetetrahydrofolate Dehydrogenase (Nadp+), EC 1.5.1.5
   NADPH + 5-10-Methenyltetrahydrofolate <-> NADP + 5-10-Methylenetetrahydrofolate  (cytosol)
   Genes: pbk:Back11_04660 or aarg:Aargi30884_23900

5. 5-methyltetrahydrofolate:NADP+ oxidoreductase, EC 1.5.1.20
   NADP + 5-Methyltetrahydrofolate <-> NADPH + H+ + 5-10-Methylenetetrahydrofolate  (cytosol)

6. 5-Formiminotetrahydrofolate ammonia-lyase (cyclizing), EC 4.3.1.4
   2 H+ + 5-Formiminotetrahydrofolate <-> NH3 + 5-10-Methenyltetrahydrofolate  (cytosol)
   Genes: acf:AciM339_1462

7. 10-Formyltetrahydrofolate:L-methionyl-tRNA N-formyltransferase, EC 2.1.2.9
   L-Methionyl-tRNA + 10-Formyltetrahydrofolate <-> N-Formylmethionyl-tRNA + H+ + Tetrahydrofolate  (cytosol)
   Genes: eat:EAT1b_2867 or ciu:G4D55_10290

8. 5,6,7,8-Tetrahydrofolate:Nadp+ Oxidoreductase, EC 1.5.1.3
   Folate + 2 NADPH + 2 H+ <-> 2 NADP + Tetrahydrofolate  (cytosol)
   Genes: bcy:Bcer98_1640 or fia:NA23_00130

9. 5,6,7,8-tetrahydrofolate:NADP+ oxidoreductase, EC 1.5.1.3
   NADP + Tetrahydrofolate <-> NADPH + H+ + Dihydrofolate  (cytosol)
   Genes: bcy:Bcer98_1640 or fia:NA23_00130

10. Dihydrofolate:NAD+ oxidoreductase, EC 1.5.1.3
   NAD + Dihydrofolate <-> NADH + H+ + Folate  (cytosol)
   Genes: bcy:Bcer98_1640 or fia:NA23_00130

11. 5,6,7,8-Tetrahydrofolate:NAD+ oxidoreductase, EC 1.5.1.3
   2 NAD + Tetrahydrofolate <-> 2 NADH + 2 H+ + Folate  (cytosol)
   Genes: bcy:Bcer98_1640 or fia:NA23_00130

12. Dihydrofolate:NADP+ oxidoreductase, EC 1.5.1.3
   NADP + Dihydrofolate <-> NADPH + H+ + Folate  (cytosol)
   Genes: bcy:Bcer98_1640 or fia:NA23_00130

13. 5,6,7,8-Tetrahydrofolate:NAD+ oxidoreductase, EC 1.5.1.3
   NADH + H+ + Dihydrofolate <-> NAD + Tetrahydrofolate  (cytosol)
   Genes: bcy:Bcer98_1640 or fia:NA23_00130

14. Formate--Tetrahydrofolate Ligase, EC 6.3.4.3
   ATP + Formate + Tetrahydrofolate <-> ADP + Phosphate + 10-Formyltetrahydrofolate  (cytosol)
   Genes: erb:A4V01_00655